Organism: Kosakonia cowanii JCM 10956 = DSM 18146. Proteins placed by automatic annotation (unreviewed entries).

Sub-pathway: (S)-lactate from pyruvate
Step 1 of 1: L-lactate dehydrogenase (EC 1.1.1.27). Genes: ldh (BWI95_15935, A0A807LF77)
  (S)-lactate + NAD(+) = pyruvate + NADH + H(+) [RHEA:23444]

Pathway: pyruvate fermentation to lactate (fermentation) in Kosakonia cowanii JCM 10956 = DSM 18146.
